RNA biosynthesis > RNA polymerase III-dependent transcription > TFIIIb transcription factor complex
Beta vulgaris subsp. vulgaris, MapMan bin assignment (MapMan store resource 534)

Identifier: 15.4.3
Parent bin: RNA biosynthesis > RNA polymerase III-dependent transcription
Child terms with annotated genes: RNA biosynthesis > RNA polymerase III-dependent transcription > TFIIIb transcription factor complex > component BRF (1); RNA biosynthesis > RNA polymerase III-dependent transcription > TFIIIb transcription factor complex > component BDP1 (1)

RNA biosynthesis > RNA polymerase III-dependent transcription > TFIIIb transcription factor complex > component BRF (1):
- bv3_050040_ucqy

RNA biosynthesis > RNA polymerase III-dependent transcription > TFIIIb transcription factor complex > component BDP1 (1):
- bv3_051000_zcce
